AGORA2 Shigella sonnei 3226 85: Glycerophospholipid metabolism (part 1 of 2)
Organism: Shigella sonnei 3226 85
189 reactions and 31 genes.

- 14-methyl-hexa-decanoyl-ACP + Coenzyme A <-> acyl carrier protein + fa12coa,Anteiso-C17:0 CoA Anteisoheptadecanoyl-CoA in the cytosol. 14-methyl-hexa-decanoyl-ACP[acyl-carrier-protein] transferase (EC 2.3.1.180), encoded by Shigella_sonnei_3226_85__.RAST.CDS.1683. MetaNetX MNXR53361.
- 2-methylbutanoyl-CoA(4-) + acyl carrier protein <-> 2-methylbutanoyl-ACP,2-methylbutyryl-ACP + Coenzyme A in the cytosol. 2-methylbutanoyl-CoA[acyl-carrier-protein] transferase (EC 2.3.1.180), encoded by Shigella_sonnei_3226_85__.RAST.CDS.1683. MetaNetX MNXR53357.
- 12-methyl-tetra-decanoyl-ACP + Coenzyme A <-> acyl carrier protein + fa4coa,Anteiso-C15:0 CoA Anteisopentadecanoyl-CoA in the cytosol. 12-methyl-tetra-decanoyl-ACP[acyl-carrier-protein] transferase (EC 2.3.1.180), encoded by Shigella_sonnei_3226_85__.RAST.CDS.1683. MetaNetX MNXR53360.
- acyl carrier protein + isobutyryl-CoA(4-) <-> 2-methylpropionyl-ACP,isobutyryl-ACP + Coenzyme A in the cytosol. 2-methylpropionyl-CoA[acyl-carrier-protein] transferase (EC 2.3.1.180), encoded by Shigella_sonnei_3226_85__.RAST.CDS.1683. MetaNetX MNXR53359.
- 14-methyl-pentadecanoyl-ACP + Coenzyme A <-> acyl carrier protein + fa6coa,Iso-C16:0 CoA Isohexadecanoyl-CoA in the cytosol. 14-methyl-pentadecanoyl-ACP[acyl-carrier-protein] transferase (EC 2.3.1.180), encoded by Shigella_sonnei_3226_85__.RAST.CDS.1683. MetaNetX MNXR53365.
- 15-methyl-hexa-decanoyl-ACP + Coenzyme A <-> acyl carrier protein + fa11coa, Iso-C17:0 CoA Isoheptadecanoyl-CoA in the cytosol. 15-methyl-hexa-decanoyl-ACP[acyl-carrier-protein] transferase (EC 2.3.1.180), encoded by Shigella_sonnei_3226_85__.RAST.CDS.1683. MetaNetX MNXR53363.
- 13-methyl-tetra-decanoyl-ACP + Coenzyme A <-> acyl carrier protein + fa3coa,Iso-C15:0 CoA Isopentadecanoyl-CoA in the cytosol. 13-methyl-tetra-decanoyl-ACP[acyl-carrier-protein] transferase (EC 2.3.1.180), encoded by Shigella_sonnei_3226_85__.RAST.CDS.1683. MetaNetX MNXR53362.
- 12-methyl-tridecanoyl-ACP + Coenzyme A <-> acyl carrier protein + fa1coa,Iso-C14:0 CoA Isotetradecanoyl-CoA in the cytosol. 12-methyl-tridecanoyl-ACP[acyl-carrier-protein] transferase (EC 2.3.1.180), encoded by Shigella_sonnei_3226_85__.RAST.CDS.1683. MetaNetX MNXR53364.
- acyl carrier protein + Isovaleryl-CoA <-> 3-methylbutanoyl-ACP,isovaleryl-ACP + Coenzyme A in the cytosol. 3-methylbutanoyl-CoA[acyl-carrier-protein] transferase (EC 2.3.1.180), encoded by Shigella_sonnei_3226_85__.RAST.CDS.1683. MetaNetX MNXR53358.
- Coenzyme A + Palmitoyl-ACP (n-C16:0ACP) <-> acyl carrier protein + Palmitoyl-CoA (n-C16:0CoA) in the cytosol. hexadecanoyl-ACP[acyl-carrier-protein] transferase (EC 2.3.1.180), encoded by Shigella_sonnei_3226_85__.RAST.CDS.1683. MetaNetX MNXR78083.
- Coenzyme A + Octadecanoyl-ACP (n-C18:0ACP) <-> acyl carrier protein + Stearoyl-CoA (n-C18:0CoA) in the cytosol. stearyl-ACP[acyl-carrier-protein] transferase (EC 2.3.1.180), encoded by Shigella_sonnei_3226_85__.RAST.CDS.1683. MetaNetX MNXR53368.
- Coenzyme A + Myristoyl-ACP (n-C14:0ACP) <-> acyl carrier protein + Tetradecanoyl-CoA (n-C14:0CoA) in the cytosol. tetradecanoyl-ACP[acyl-carrier-protein] transferase (EC 2.3.1.180), encoded by Shigella_sonnei_3226_85__.RAST.CDS.1683. MetaNetX MNXR53366.
- 1-tetradecanoyl-sn-glycerol 3-phosphate + Tetradecanoyl-CoA (n-C14:0CoA) -> Coenzyme A + 1,2-ditetradecanoyl-sn-glycerol 3-phosphate in the cytosol. myristoyl-1-acylglycerol-3-phosphate O-acyltransferase (EC 2.3.1.51), encoded by Shigella_sonnei_3226_85__.RAST.CDS.4159. MetaNetX MNXR94333.
- CTP + proton + 1,2-ditetradecanoyl-sn-glycerol 3-phosphate -> CDP-1,2-ditetradecanoylglycerol + Diphosphate in the cytosol. CDP-diacylglycerol synthetase (n-C14:0) (EC 2.7.7.41), encoded by Shigella_sonnei_3226_85__.RAST.CDS.557 or Shigella_sonnei_3226_85__.RAST.CDS.2483. MetaNetX MNXR82152.
- CDP-1,2-ditetradecanoylglycerol + Water -> CMP + 2 proton + 1,2-ditetradecanoyl-sn-glycerol 3-phosphate in the cytosol. CDP-Diacylglycerol pyrophostatase (n-C14:0) (EC 3.6.1.26), encoded by Shigella_sonnei_3226_85__.RAST.CDS.5180. MetaNetX MNXR81884.
- CDP-1,2-ditetradecanoylglycerol + Glycerol 3-phosphate -> CMP + proton + Phosphatidylglycerophosphate (ditetradecanoyl, n-C14:0) in the cytosol. Phosphatidylglycerol synthase (n-C14:0) (EC 2.7.8.5), encoded by Shigella_sonnei_3226_85__.RAST.CDS.1791. MetaNetX MNXR69693.
- Water + Phosphatidylglycerophosphate (ditetradecanoyl, n-C14:0) -> Phosphatidylglycerol (ditetradecanoyl, n-C14:0) + hydrogenphosphate in the cytosol. phosphatidylglycerol phosphate phosphatase (n-C14:0) (EC 3.1.3.27), encoded by Shigella_sonnei_3226_85__.RAST.CDS.836 or (Shigella_sonnei_3226_85__.RAST.CDS.2638 or Shigella_sonnei_3226_85__.RAST.CDS.2639). MetaNetX MNXR94243.
- 2 Phosphatidylglycerol (ditetradecanoyl, n-C14:0) <-> cardiolipin (tetratetradecanoyl, n-C14:0) + Glycerol in the cytosol. myristoyl-cardiolipin synthase (EC 2.7.8.-), encoded by Shigella_sonnei_3226_85__.RAST.CDS.2731 or Shigella_sonnei_3226_85__.RAST.CDS.1303. MetaNetX MNXR94338.
- 2 Phosphatidylglycerol (dihexadecanoyl, n-C16:0) <-> cardiolipin (tetrahexadecanoyl, n-C16:0) + Glycerol in the cytosol. palmitoyl-cardiolipin synthase (EC 2.7.8.-), encoded by Shigella_sonnei_3226_85__.RAST.CDS.1303 or Shigella_sonnei_3226_85__.RAST.CDS.2731. MetaNetX MNXR80553.
- 2 Phosphatidylglycerol (dioctadecanoyl, n-C18:0) <-> cardiolipin (tetraoctadecanoyl, n-C18:0) + Glycerol in the cytosol. stearoyl-cardiolipin synthase (EC 2.7.8.-), encoded by Shigella_sonnei_3226_85__.RAST.CDS.2731 or Shigella_sonnei_3226_85__.RAST.CDS.1303. MetaNetX MNXR80555.
- 2 Phosphatidylglycerol (12-methyl-tetradecanoyl, anteiso-C15) <-> cardiolipin (12-methyl-tetradecanoyl, anteiso-C15) + Glycerol in the cytosol. anteisopentadecanoyl-cardiolipin synthase (EC 2.7.8.-), encoded by Shigella_sonnei_3226_85__.RAST.CDS.2731 or Shigella_sonnei_3226_85__.RAST.CDS.1303. MetaNetX MNXR80560.
- 2 Phosphatidylglycerol (14-methyl-hexadecanoyl, anteiso-C17) <-> cardiolipin (14-methyl-hexadecanoyl, anteiso-C17) + Glycerol in the cytosol. anteisoheptadecanoyl-cardiolipin synthase (EC 2.7.8.-), encoded by Shigella_sonnei_3226_85__.RAST.CDS.2731 or Shigella_sonnei_3226_85__.RAST.CDS.1303. MetaNetX MNXR80557.
- 2 Phosphatidylglycerol (12-methyltridecanoyl, iso-C14) <-> cardiolipin (12-methyl-tridecanoyl, iso-C14) + Glycerol in the cytosol. isotetradecanoyl-cardiolipin synthase (EC 2.7.8.-), encoded by Shigella_sonnei_3226_85__.RAST.CDS.2731 or Shigella_sonnei_3226_85__.RAST.CDS.1303. MetaNetX MNXR80558.
- 2 Phosphatidylglycerol (13-methyltetradecanoyl, iso-C15) <-> cardiolipin (13-methyl-tetradecanoyl, iso-C15) + Glycerol in the cytosol. isopentadecanoyl-cardiolipin synthase (EC 2.7.8.-), encoded by Shigella_sonnei_3226_85__.RAST.CDS.2731 or Shigella_sonnei_3226_85__.RAST.CDS.1303. MetaNetX MNXR80559.
- 2 Phosphatidylglycerol (14-methylpentadecanoyl, iso-C16) <-> cardiolipin (14-methyl-pentadecanoyl, iso-C16) + Glycerol in the cytosol. isohexadecanoyl-cardiolipin synthase (EC 2.7.8.-), encoded by Shigella_sonnei_3226_85__.RAST.CDS.1303 or Shigella_sonnei_3226_85__.RAST.CDS.2731. MetaNetX MNXR80561.
- 2 Phosphatidylglycerol (15-methyl-hexadecanoyl, iso-C17) <-> cardiolipin (15-methyl-hexadecanoyl, iso-C17) + Glycerol in the cytosol. isoheptadecanoyl-cardiolipin synthase (EC 2.7.8.-), encoded by Shigella_sonnei_3226_85__.RAST.CDS.2731 or Shigella_sonnei_3226_85__.RAST.CDS.1303. MetaNetX MNXR80556.
- Glycerol + Nicotinamide adenine dinucleotide -> glycerone + proton + Nicotinamide adenine dinucleotide - reduced in the cytosol. Glycerol dehydrogenase (EC 1.1.1.6), encoded by Shigella_sonnei_3226_85__.RAST.CDS.1003 or Shigella_sonnei_3226_85__.RAST.CDS.1178. MetaNetX MNXR69172.
- ATP + Glycerol -> ADP + Glycerol 3-phosphate + proton in the cytosol. Glycerol Kinase (EC 2.7.1.30), encoded by Shigella_sonnei_3226_85__.RAST.CDS.5188. Rhea 21647; KEGG R00847; MetaNetX MNXR100348.
- Dodecanoyl-ACP (n-C12:0ACP) + Glycerol 3-phosphate -> 1-acyl-sn-glycerol 3-phosphate(2-) + acyl carrier protein in the cytosol. glycerol-3-phosphate acyltransferase (C12:0) (EC 2.3.1.15), encoded by Shigella_sonnei_3226_85__.RAST.CDS.5261 or (Shigella_sonnei_3226_85__.RAST.CDS.4199 and Shigella_sonnei_3226_85__.RAST.CDS.1681). MetaNetX MNXR55513.
- 1-acyl-sn-glycerol 3-phosphate(2-) + Dodecanoyl-ACP (n-C12:0ACP) -> acyl carrier protein + 1,2-didodecanoyl-sn-glycerol 3-phosphate in the cytosol. 1-tetradecanoyl-sn-glycerol 3-phosphate O-acyltransferase (n-C12:0) (EC 2.3.1.51), encoded by Shigella_sonnei_3226_85__.RAST.CDS.4159. MetaNetX MNXR68311.
- CTP + proton + 1,2-didodecanoyl-sn-glycerol 3-phosphate -> CDP-1,2-didodecanoylglycerol + Diphosphate in the cytosol. CDP-diacylglycerol synthetase (n-C12:0) (EC 2.7.7.41), encoded by Shigella_sonnei_3226_85__.RAST.CDS.557 or Shigella_sonnei_3226_85__.RAST.CDS.2483. MetaNetX MNXR68647.
- CDP-1,2-didodecanoylglycerol + Water -> CMP + 2 proton + 1,2-didodecanoyl-sn-glycerol 3-phosphate in the cytosol. CDP-Diacylglycerol pyrophostatase (n-C12:0) (EC 3.6.1.26), encoded by Shigella_sonnei_3226_85__.RAST.CDS.5180. MetaNetX MNXR68488.
- CDP-1,2-didodecanoylglycerol + Glycerol 3-phosphate -> CMP + proton + Phosphatidylglycerophosphate (didodecanoyl, n-C12:0) in the cytosol. Phosphatidylglycerol synthase (n-C12:0) (EC 2.7.8.5), encoded by Shigella_sonnei_3226_85__.RAST.CDS.1791. MetaNetX MNXR69692.
- Water + Phosphatidylglycerophosphate (didodecanoyl, n-C12:0) -> Phosphatidylglycerol (didodecanoyl, n-C12:0) + hydrogenphosphate in the cytosol. phosphatidylglycerol phosphate phosphatase (n-C14:0) (EC 3.1.3.27), encoded by Shigella_sonnei_3226_85__.RAST.CDS.836 or (Shigella_sonnei_3226_85__.RAST.CDS.2638 or Shigella_sonnei_3226_85__.RAST.CDS.2639). MetaNetX MNXR69680.
- CDP-1,2-didodecanoylglycerol + L-serine -> CMP + proton + phosphatidylserine (didodecanoyl, n-C12:0) in the cytosol. Phosphatidylserine syntase (n-C12:0) (EC 2.7.8.8), encoded by Shigella_sonnei_3226_85__.RAST.CDS.3664. MetaNetX MNXR69812.
- proton + phosphatidylserine (didodecanoyl, n-C12:0) -> Carbon dioxide + phosphatidylethanolamine (didodecanoyl, n-C12:0) in the cytosol. Phosphatidylserine decarboxylase (n-C12:0) (EC 4.1.1.65), encoded by Shigella_sonnei_3226_85__.RAST.CDS.66. MetaNetX MNXR84034.
- 1-acyl-sn-glycerol 3-phosphate(2-) + Water -> laurate + Glycerol 3-phosphate + proton in the cytosol. Lysophospholipase L1 (2-acylglycerophosphotidate, n-C12:0) (EC 3.1.1.5), encoded by Shigella_sonnei_3226_85__.RAST.CDS.5078. MetaNetX MNXR3269.
- Glycerol 3-phosphate + Myristoyl-ACP (n-C14:0ACP) -> 1-tetradecanoyl-sn-glycerol 3-phosphate + acyl carrier protein in the cytosol. glycerol-3-phosphate acyltransferase (C14:0) (EC 2.3.1.15), encoded by Shigella_sonnei_3226_85__.RAST.CDS.5261 or (Shigella_sonnei_3226_85__.RAST.CDS.1681 and Shigella_sonnei_3226_85__.RAST.CDS.4199). MetaNetX MNXR69065.
- 1-tetradecanoyl-sn-glycerol 3-phosphate + Myristoyl-ACP (n-C14:0ACP) -> acyl carrier protein + 1,2-ditetradecanoyl-sn-glycerol 3-phosphate in the cytosol. 1-tetradecanoyl-sn-glycerol 3-phosphate O-acyltransferase (n-C14:0) (EC 2.3.1.51), encoded by Shigella_sonnei_3226_85__.RAST.CDS.4159. MetaNetX MNXR81582.
- 1-tetradecanoyl-sn-glycerol 3-phosphate + Water -> Glycerol 3-phosphate + proton + tetradecanoate (n-C14:0) in the cytosol. Lysophospholipase L1 (2-acylglycerophosphotidate, n-C14:0) (EC 3.1.1.5), encoded by Shigella_sonnei_3226_85__.RAST.CDS.5078. MetaNetX MNXR3270.
- Glycerol 3-phosphate + cis-tetradec-7-enoyl-[acyl-carrier protein] (n-C14:1) -> 1-tetradec-7-enoyl-sn-glycerol 3-phosphate + acyl carrier protein in the cytosol. glycerol-3-phosphate acyltransferase (C14:1) (EC 2.3.1.15), encoded by Shigella_sonnei_3226_85__.RAST.CDS.5261 or (Shigella_sonnei_3226_85__.RAST.CDS.1681 and Shigella_sonnei_3226_85__.RAST.CDS.4199). MetaNetX MNXR69066.
- 1-tetradec-7-enoyl-sn-glycerol 3-phosphate + cis-tetradec-7-enoyl-[acyl-carrier protein] (n-C14:1) -> acyl carrier protein + 1,2-ditetradec-7-enoyl-sn-glycerol 3-phosphate in the cytosol. 1-tetradec-7-enoyl-sn-glycerol 3-phosphate O-acyltransferase (n-C14:1) (EC 2.3.1.51), encoded by Shigella_sonnei_3226_85__.RAST.CDS.4159. MetaNetX MNXR68313.
- CTP + proton + 1,2-ditetradec-7-enoyl-sn-glycerol 3-phosphate -> CDP-1,2-ditetradec-7-enoylglycerol + Diphosphate in the cytosol. CDP-diacylglycerol synthetase (n-C14:1) (EC 2.7.7.41), encoded by Shigella_sonnei_3226_85__.RAST.CDS.2483 or Shigella_sonnei_3226_85__.RAST.CDS.557. MetaNetX MNXR68649.
- CDP-1,2-ditetradec-7-enoylglycerol + Water -> CMP + 2 proton + 1,2-ditetradec-7-enoyl-sn-glycerol 3-phosphate in the cytosol. CDP-Diacylglycerol pyrophostatase (n-C14:1) (EC 3.6.1.26), encoded by Shigella_sonnei_3226_85__.RAST.CDS.5180. MetaNetX MNXR68490.
- CDP-1,2-ditetradec-7-enoylglycerol + Glycerol 3-phosphate -> CMP + proton + Phosphatidylglycerophosphate (ditetradec-7-enoyl, n-C14:1) in the cytosol. Phosphatidylglycerol synthase (n-C14:1) (EC 2.7.8.5), encoded by Shigella_sonnei_3226_85__.RAST.CDS.1791. MetaNetX MNXR69694.
- Water + Phosphatidylglycerophosphate (ditetradec-7-enoyl, n-C14:1) -> Phosphatidylglycerol (ditetradec-7-enoyl, n-C14:1) + hydrogenphosphate in the cytosol. phosphatidylglycerol phosphate phosphatase (n-C14:1) (EC 3.1.3.27), encoded by Shigella_sonnei_3226_85__.RAST.CDS.836 or (Shigella_sonnei_3226_85__.RAST.CDS.2639 or Shigella_sonnei_3226_85__.RAST.CDS.2638). MetaNetX MNXR94244.
- CDP-1,2-ditetradec-7-enoylglycerol + L-serine -> CMP + proton + phosphatidylserine (ditetradec-7-enoyl, n-C14:1) in the cytosol. Phosphatidylserine syntase (n-C14:1) (EC 2.7.8.8), encoded by Shigella_sonnei_3226_85__.RAST.CDS.3664. MetaNetX MNXR69814.
- proton + phosphatidylserine (ditetradec-7-enoyl, n-C14:1) -> Carbon dioxide + phosphatidylethanolamine (ditetradec-7-enoyl, n-C14:1) in the cytosol. Phosphatidylserine decarboxylase (n-C14:1) (EC 4.1.1.65), encoded by Shigella_sonnei_3226_85__.RAST.CDS.66. MetaNetX MNXR94266.
- 1-tetradec-7-enoyl-sn-glycerol 3-phosphate + Water -> Glycerol 3-phosphate + proton + tetradecenoate (n-C14:1) in the cytosol. Lysophospholipase L1 (2-acylglycerophosphotidate, n-C14:1) (EC 3.1.1.5), encoded by Shigella_sonnei_3226_85__.RAST.CDS.5078. MetaNetX MNXR69333.
- Glycerol 3-phosphate + Palmitoyl-ACP (n-C16:0ACP) -> 1-hexadecanoyl-sn-glycerol 3-phosphate + acyl carrier protein in the cytosol. glycerol-3-phosphate acyltransferase (C16:0) (EC 2.3.1.15), encoded by Shigella_sonnei_3226_85__.RAST.CDS.5261 or (Shigella_sonnei_3226_85__.RAST.CDS.1681 and Shigella_sonnei_3226_85__.RAST.CDS.4199). MetaNetX MNXR69067.
- 1-hexadecanoyl-sn-glycerol 3-phosphate + Palmitoyl-CoA (n-C16:0CoA) -> Coenzyme A + 1,2-dihexadecanoyl-sn-glycerol 3-phosphate in the cytosol. palmitoyl-1-acylglycerol-3-phosphate O-acyltransferase (EC 2.3.1.51), encoded by Shigella_sonnei_3226_85__.RAST.CDS.4159. MetaNetX MNXR94332.
- CTP + proton + 1,2-dihexadecanoyl-sn-glycerol 3-phosphate -> CDP-1,2-dihexadecanoylglycerol + Diphosphate in the cytosol. CDP-diacylglycerol synthetase (n-C16:0) (EC 2.7.7.41), encoded by Shigella_sonnei_3226_85__.RAST.CDS.2483 or Shigella_sonnei_3226_85__.RAST.CDS.557. MetaNetX MNXR82153.
- CDP-1,2-dihexadecanoylglycerol + Water -> CMP + 2 proton + 1,2-dihexadecanoyl-sn-glycerol 3-phosphate in the cytosol. CDP-Diacylglycerol pyrophostatase (n-C16:0) (EC 3.6.1.26), encoded by Shigella_sonnei_3226_85__.RAST.CDS.5180. MetaNetX MNXR81885.
- CDP-1,2-dihexadecanoylglycerol + Glycerol 3-phosphate -> CMP + proton + Phosphatidylglycerophosphate (dihexadecanoyl, n-C16:0) in the cytosol. Phosphatidylglycerol synthase (n-C16:0) (EC 2.7.8.5), encoded by Shigella_sonnei_3226_85__.RAST.CDS.1791. MetaNetX MNXR69695.
- Water + Phosphatidylglycerophosphate (dihexadecanoyl, n-C16:0) -> Phosphatidylglycerol (dihexadecanoyl, n-C16:0) + hydrogenphosphate in the cytosol. phosphatidylglycerol phosphate phosphatase (n-C16:0) (EC 3.1.3.27), encoded by Shigella_sonnei_3226_85__.RAST.CDS.836 or (Shigella_sonnei_3226_85__.RAST.CDS.2638 or Shigella_sonnei_3226_85__.RAST.CDS.2639). MetaNetX MNXR69683.
- CDP-1,2-dihexadecanoylglycerol + L-serine -> CMP + proton + phosphatidylserine (dihexadecanoyl, n-C16:0) in the cytosol. Phosphatidylserine syntase (n-C16:0) (EC 2.7.8.8), encoded by Shigella_sonnei_3226_85__.RAST.CDS.3664. MetaNetX MNXR69815.
- proton + phosphatidylserine (dihexadecanoyl, n-C16:0) -> Carbon dioxide + phosphatidylethanolamine (dihexadecanoyl, n-C16:0) in the cytosol. Phosphatidylserine decarboxylase (n-C16:0) (EC 4.1.1.65), encoded by Shigella_sonnei_3226_85__.RAST.CDS.66. MetaNetX MNXR69804.
- 1-hexadecanoyl-sn-glycerol 3-phosphate + Palmitoyl-ACP (n-C16:0ACP) -> acyl carrier protein + 1,2-dihexadecanoyl-sn-glycerol 3-phosphate in the cytosol. 1-hexadecanoyl-sn-glycerol 3-phosphate O-acyltransferase (n-C16:0) (EC 2.3.1.51), encoded by Shigella_sonnei_3226_85__.RAST.CDS.4159. MetaNetX MNXR81583.
- 1-hexadecanoyl-sn-glycerol 3-phosphate + Water -> Glycerol 3-phosphate + proton + Hexadecanoate (n-C16:0) in the cytosol. Lysophospholipase L1 (2-acylglycerophosphotidate, n-C16:0) (EC 3.1.1.5), encoded by Shigella_sonnei_3226_85__.RAST.CDS.5078. MetaNetX MNXR69334.
- Glycerol 3-phosphate + cis-hexadec-9-enoyl-[acyl-carrier protein] (n-C16:1) -> 1-hexadec-9-enoyl-sn-glycerol 3-phosphate + acyl carrier protein in the cytosol. glycerol-3-phosphate acyltransferase (C16:1) (EC 2.3.1.15), encoded by Shigella_sonnei_3226_85__.RAST.CDS.5261 or (Shigella_sonnei_3226_85__.RAST.CDS.1681 and Shigella_sonnei_3226_85__.RAST.CDS.4199). MetaNetX MNXR82925.
- 1-hexadec-9-enoyl-sn-glycerol 3-phosphate + cis-hexadec-9-enoyl-[acyl-carrier protein] (n-C16:1) -> acyl carrier protein + 1,2-dihexadec-9-enoyl-sn-glycerol 3-phosphate in the cytosol. 1-hexadec-7-enoyl-sn-glycerol 3-phosphate O-acyltransferase (n-C16:1) (EC 2.3.1.51), encoded by Shigella_sonnei_3226_85__.RAST.CDS.4159. MetaNetX MNXR81585.
- CTP + proton + 1,2-dihexadec-9-enoyl-sn-glycerol 3-phosphate -> CDP-1,2-dihexadec-9-enoylglycerol + Diphosphate in the cytosol. CDP-diacylglycerol synthetase (n-C16:1) (EC 2.7.7.41), encoded by Shigella_sonnei_3226_85__.RAST.CDS.557 or Shigella_sonnei_3226_85__.RAST.CDS.2483. MetaNetX MNXR68652.
- CDP-1,2-dihexadec-9-enoylglycerol + Water -> CMP + 2 proton + 1,2-dihexadec-9-enoyl-sn-glycerol 3-phosphate in the cytosol. CDP-Diacylglycerol pyrophostatase (n-C16:1) (EC 3.6.1.26), encoded by Shigella_sonnei_3226_85__.RAST.CDS.5180. MetaNetX MNXR68493.
- CDP-1,2-dihexadec-9-enoylglycerol + Glycerol 3-phosphate -> CMP + proton + Phosphatidylglycerophosphate (dihexadec-9-enoyl, n-C16:1) in the cytosol. Phosphatidylglycerol synthase (n-C16:1) (EC 2.7.8.5), encoded by Shigella_sonnei_3226_85__.RAST.CDS.1791. MetaNetX MNXR69697.
- Water + Phosphatidylglycerophosphate (dihexadec-9-enoyl, n-C16:1) -> Phosphatidylglycerol (dihexadec-9-enoyl, n-C16:1) + hydrogenphosphate in the cytosol. phosphatidylglycerol phosphate phosphatase (n-C16:1) (EC 3.1.3.27), encoded by Shigella_sonnei_3226_85__.RAST.CDS.836 or (Shigella_sonnei_3226_85__.RAST.CDS.2638 or Shigella_sonnei_3226_85__.RAST.CDS.2639). MetaNetX MNXR69685.
- CDP-1,2-dihexadec-9-enoylglycerol + L-serine -> CMP + proton + phosphatidylserine (dihexadec-9-enoyl, n-C16:1) in the cytosol. Phosphatidylserine syntase (n-C16:1) (EC 2.7.8.8), encoded by Shigella_sonnei_3226_85__.RAST.CDS.3664. MetaNetX MNXR69816.
- proton + phosphatidylserine (dihexadec-9-enoyl, n-C16:1) -> Carbon dioxide + phosphatidylethanolamine (dihexadec-9enoyl, n-C16:1) in the cytosol. Phosphatidylserine decarboxylase (n-C16:1) (EC 4.1.1.65), encoded by Shigella_sonnei_3226_85__.RAST.CDS.66. MetaNetX MNXR84036.
- 1-hexadec-9-enoyl-sn-glycerol 3-phosphate + Water -> Glycerol 3-phosphate + proton + Hexadecenoate (n-C16:1) in the cytosol. Lysophospholipase L1 (2-acylglycerophosphotidate, n-C16:1) (EC 3.1.1.5), encoded by Shigella_sonnei_3226_85__.RAST.CDS.5078. MetaNetX MNXR80380.
- Glycerol 3-phosphate + Octadecanoyl-ACP (n-C18:0ACP) -> 1-octadecanoyl-sn-glycerol 3-phosphate + acyl carrier protein in the cytosol. glycerol-3-phosphate acyltransferase (C18:0) (EC 2.3.1.15), encoded by Shigella_sonnei_3226_85__.RAST.CDS.5261 or (Shigella_sonnei_3226_85__.RAST.CDS.1681 and Shigella_sonnei_3226_85__.RAST.CDS.4199). MetaNetX MNXR82926.
- 1-octadecanoyl-sn-glycerol 3-phosphate + Stearoyl-CoA (n-C18:0CoA) -> Coenzyme A + 1,2-dioctadecanoyl-sn-glycerol 3-phosphate in the cytosol. stearoyl-1-acylglycerol-3-phosphate O-acyltransferase (EC 2.3.1.51), encoded by Shigella_sonnei_3226_85__.RAST.CDS.4159. MetaNetX MNXR94334.
- CTP + proton + 1,2-dioctadecanoyl-sn-glycerol 3-phosphate -> CDP-1,2-dioctadecanoylglycerol + Diphosphate in the cytosol. CDP-diacylglycerol synthetase (n-C18:0) (EC 2.7.7.41), encoded by Shigella_sonnei_3226_85__.RAST.CDS.557 or Shigella_sonnei_3226_85__.RAST.CDS.2483. MetaNetX MNXR82154.
- CDP-1,2-dioctadecanoylglycerol + Water -> CMP + 2 proton + 1,2-dioctadecanoyl-sn-glycerol 3-phosphate in the cytosol. CDP-Diacylglycerol pyrophostatase (n-C18:0) (EC 3.6.1.26), encoded by Shigella_sonnei_3226_85__.RAST.CDS.5180. MetaNetX MNXR81886.
- CDP-1,2-dioctadecanoylglycerol + Glycerol 3-phosphate -> CMP + proton + Phosphatidylglycerophosphate (dioctadecanoyl, n-C18:0) in the cytosol. Phosphatidylglycerol synthase (n-C18:0) (EC 2.7.8.5), encoded by Shigella_sonnei_3226_85__.RAST.CDS.1791. MetaNetX MNXR69698.
- Water + Phosphatidylglycerophosphate (dioctadecanoyl, n-C18:0) -> Phosphatidylglycerol (dioctadecanoyl, n-C18:0) + hydrogenphosphate in the cytosol. phosphatidylglycerol phosphate phosphatase (n-C18:0) (EC 3.1.3.27), encoded by Shigella_sonnei_3226_85__.RAST.CDS.836 or (Shigella_sonnei_3226_85__.RAST.CDS.2638 or Shigella_sonnei_3226_85__.RAST.CDS.2639). MetaNetX MNXR69686.
- CDP-1,2-dioctadecanoylglycerol + L-serine -> CMP + proton + phosphatidylserine (dioctadecanoyl, n-C18:0) in the cytosol. Phosphatidylserine syntase (n-C18:0) (EC 2.7.8.8), encoded by Shigella_sonnei_3226_85__.RAST.CDS.3664. MetaNetX MNXR69817.
- proton + phosphatidylserine (dioctadecanoyl, n-C18:0) -> Carbon dioxide + phosphatidylethanolamine (dioctadecanoyl, n-C18:0) in the cytosol. Phosphatidylserine decarboxylase (n-C18:0) (EC 4.1.1.65), encoded by Shigella_sonnei_3226_85__.RAST.CDS.66. MetaNetX MNXR69806.
- 1-octadecanoyl-sn-glycerol 3-phosphate + Octadecanoyl-ACP (n-C18:0ACP) -> acyl carrier protein + 1,2-dioctadecanoyl-sn-glycerol 3-phosphate in the cytosol. 1-octadecanoyl-sn-glycerol 3-phosphate O-acyltransferase (n-C18:0) (EC 2.3.1.51), encoded by Shigella_sonnei_3226_85__.RAST.CDS.4159. MetaNetX MNXR81586.
- 1-octadecanoyl-sn-glycerol 3-phosphate + Water -> Glycerol 3-phosphate + proton + octadecanoate (n-C18:0) in the cytosol. Lysophospholipase L1 (2-acylglycerophosphotidate, n-C18:0) (EC 3.1.1.5), encoded by Shigella_sonnei_3226_85__.RAST.CDS.5078. MetaNetX MNXR69336.
- Glycerol 3-phosphate + cis-octadec-11-enoyl-[acyl-carrier protein] (n-C18:1) -> 1-octadec-11-enoyl-sn-glycerol 3-phosphate + acyl carrier protein in the cytosol. glycerol-3-phosphate acyltransferase (C18:1) (EC 2.3.1.15), encoded by Shigella_sonnei_3226_85__.RAST.CDS.5261 or (Shigella_sonnei_3226_85__.RAST.CDS.1681 and Shigella_sonnei_3226_85__.RAST.CDS.4199). MetaNetX MNXR82928.
- 1-octadec-11-enoyl-sn-glycerol 3-phosphate + cis-octadec-11-enoyl-[acyl-carrier protein] (n-C18:1) -> acyl carrier protein + 1,2-dioctadec-11-enoyl-sn-glycerol 3-phosphate in the cytosol. 1-octadec-7-enoyl-sn-glycerol 3-phosphate O-acyltransferase (n-C18:1) (EC 2.3.1.51), encoded by Shigella_sonnei_3226_85__.RAST.CDS.4159. MetaNetX MNXR81588.
- CTP + proton + 1,2-dioctadec-11-enoyl-sn-glycerol 3-phosphate -> CDP-1,2-dioctadec-11-enoylglycerol + Diphosphate in the cytosol. CDP-diacylglycerol synthetase (n-C18:1) (EC 2.7.7.41), encoded by Shigella_sonnei_3226_85__.RAST.CDS.557 or Shigella_sonnei_3226_85__.RAST.CDS.2483. MetaNetX MNXR68654.
- CDP-1,2-dioctadec-11-enoylglycerol + Water -> CMP + 2 proton + 1,2-dioctadec-11-enoyl-sn-glycerol 3-phosphate in the cytosol. CDP-Diacylglycerol pyrophostatase (n-C18:1) (EC 3.6.1.26), encoded by Shigella_sonnei_3226_85__.RAST.CDS.5180. MetaNetX MNXR68495.
- CDP-1,2-dioctadec-11-enoylglycerol + Glycerol 3-phosphate -> CMP + proton + Phosphatidylglycerophosphate (dioctadec-11-enoyl, n-C18:1) in the cytosol. Phosphatidylglycerol synthase (n-C18:1) (EC 2.7.8.5), encoded by Shigella_sonnei_3226_85__.RAST.CDS.1791. MetaNetX MNXR69699.
- Water + Phosphatidylglycerophosphate (dioctadec-11-enoyl, n-C18:1) -> Phosphatidylglycerol (dioctadec-11-enoyl, n-C18:1) + hydrogenphosphate in the cytosol. phosphatidylglycerol phosphate phosphatase (n-C18:1) (EC 3.1.3.27), encoded by Shigella_sonnei_3226_85__.RAST.CDS.836 or (Shigella_sonnei_3226_85__.RAST.CDS.2638 or Shigella_sonnei_3226_85__.RAST.CDS.2639). MetaNetX MNXR69687.
- CDP-1,2-dioctadec-11-enoylglycerol + L-serine -> CMP + proton + phosphatidylserine (dioctadec-11-enoyl, n-C18:1) in the cytosol. Phosphatidylserine syntase (n-C18:1) (EC 2.7.8.8), encoded by Shigella_sonnei_3226_85__.RAST.CDS.3664. MetaNetX MNXR69818.
- proton + phosphatidylserine (dioctadec-11-enoyl, n-C18:1) -> Carbon dioxide + phosphatidylethanolamine (dioctadec-11-enoyl, n-C18:1) in the cytosol. Phosphatidylserine decarboxylase (n-C18:1) (EC 4.1.1.65), encoded by Shigella_sonnei_3226_85__.RAST.CDS.66. MetaNetX MNXR69807.
- 1-octadec-11-enoyl-sn-glycerol 3-phosphate + Water -> Glycerol 3-phosphate + proton + octadecenoate (n-C18:1) in the cytosol. Lysophospholipase L1 (2-acylglycerophosphotidate, n-C18:1) (EC 3.1.1.5), encoded by Shigella_sonnei_3226_85__.RAST.CDS.5078. MetaNetX MNXR69337.
- fa4coa,Anteiso-C15:0 CoA Anteisopentadecanoyl-CoA + Glycerol 3-phosphate + proton -> 1-anteisopentadecanoyl-sn-glycerol 3-phosphate (12-methyl-tetradecanoyl, anteiso-C15) + Coenzyme A in the cytosol. anteisopentadecanoyl-glycerol-3-phosphate O-acyltransferase (EC 2.3.1.15), encoded by Shigella_sonnei_3226_85__.RAST.CDS.5261 or (Shigella_sonnei_3226_85__.RAST.CDS.1681 and Shigella_sonnei_3226_85__.RAST.CDS.4199). MetaNetX MNXR28666.
- 1-anteisopentadecanoyl-sn-glycerol 3-phosphate (12-methyl-tetradecanoyl, anteiso-C15) + fa4coa,Anteiso-C15:0 CoA Anteisopentadecanoyl-CoA -> Coenzyme A + proton + 1,2-dianteisopentadecanoyl-sn-glycerol 3-phosphate (12-methyl-tetradecanoyl, anteiso-C15) in the cytosol. anteisopentadecanoyl-1-acylglycerol-3-phosphate O-acyltransferase (EC 2.3.1.51), encoded by Shigella_sonnei_3226_85__.RAST.CDS.4159. MetaNetX MNXR28675.
- CTP + proton + 1,2-dianteisopentadecanoyl-sn-glycerol 3-phosphate (12-methyl-tetradecanoyl, anteiso-C15) -> CDP-1,2-dianteisopentadecanoylglycerol (12-methyl-tetradecanoyl, anteiso-C15) + Diphosphate in the cytosol. anteisopentadecanoyl-phosphatidate cytidylyltransferase (EC 2.7.7.41), encoded by Shigella_sonnei_3226_85__.RAST.CDS.557 or Shigella_sonnei_3226_85__.RAST.CDS.2483. MetaNetX MNXR80505.
- CDP-1,2-dianteisopentadecanoylglycerol (12-methyl-tetradecanoyl, anteiso-C15) + Glycerol 3-phosphate -> CMP + proton + Phosphatidylglycerophosphate (12-methyl-tetradecanoyl, anteiso-C15) in the cytosol. anteisopentadecanoyl-CDPdiacylglycerolsn-glycerol-3-phosphate 3-phosphatidyltransferase (EC 2.7.8.5), encoded by Shigella_sonnei_3226_85__.RAST.CDS.1791. MetaNetX MNXR28720.
- Water + Phosphatidylglycerophosphate (12-methyl-tetradecanoyl, anteiso-C15) -> Phosphatidylglycerol (12-methyl-tetradecanoyl, anteiso-C15) + hydrogenphosphate in the cytosol. anteisopentadecanoyl-Phosphatidylglycerophosphate phosphohydrolase (EC 3.1.3.27), encoded by Shigella_sonnei_3226_85__.RAST.CDS.836 or (Shigella_sonnei_3226_85__.RAST.CDS.2638 or Shigella_sonnei_3226_85__.RAST.CDS.2639). MetaNetX MNXR28726.
- CDP-1,2-dianteisopentadecanoylglycerol (12-methyl-tetradecanoyl, anteiso-C15) + L-serine -> CMP + proton + Phosphatidylserine (12-methyl-tetradecanoyl, anteiso-C15) in the cytosol. anteisopentadecanoyl-CDPdiacylglycerol-serine O-phosphatidyltransferase (EC 2.7.8.8), encoded by Shigella_sonnei_3226_85__.RAST.CDS.3664. MetaNetX MNXR28687.
- proton + Phosphatidylserine (12-methyl-tetradecanoyl, anteiso-C15) -> Carbon dioxide + Phosphatidylethanolamine (12-methyl-tetradecanoyl, anteiso-C15) in the cytosol. anteisopentadecanoyl-phosphatidylserine decarboxylase (EC 4.1.1.65), encoded by Shigella_sonnei_3226_85__.RAST.CDS.66. MetaNetX MNXR28693.
- fa12coa,Anteiso-C17:0 CoA Anteisoheptadecanoyl-CoA + Glycerol 3-phosphate -> 1-anteisoheptadecanoyl-sn-glycerol 3-phosphate (14-methyl-hexadecanoyl, anteiso-C17) + Coenzyme A in the cytosol. anteisoheptadecanoyl-glycerol-3-phosphate O-acyltransferase (EC 2.3.1.15), encoded by Shigella_sonnei_3226_85__.RAST.CDS.5261 or (Shigella_sonnei_3226_85__.RAST.CDS.1681 and Shigella_sonnei_3226_85__.RAST.CDS.4199). MetaNetX MNXR28663.
- 1-anteisoheptadecanoyl-sn-glycerol 3-phosphate (14-methyl-hexadecanoyl, anteiso-C17) + fa12coa,Anteiso-C17:0 CoA Anteisoheptadecanoyl-CoA -> Coenzyme A + 1,2-dianteisoheptadecanoyl-sn-glycerol 3-phosphate (14-methyl-hexadecanoyl, anteiso-C17) in the cytosol. anteisoheptadecanoyl-1-acylglycerol-3-phosphate O-acyltransferase (EC 2.3.1.51), encoded by Shigella_sonnei_3226_85__.RAST.CDS.4159. MetaNetX MNXR28671.
- CTP + proton + 1,2-dianteisoheptadecanoyl-sn-glycerol 3-phosphate (14-methyl-hexadecanoyl, anteiso-C17) -> CDP-1,2-dianteisoheptadecanoylglycerol (14-methyl-hexadecanoyl, anteiso-C17) + Diphosphate in the cytosol. anteisoheptadecanoyl-phosphatidate cytidylyltransferase (EC 2.7.7.41), encoded by Shigella_sonnei_3226_85__.RAST.CDS.557 or Shigella_sonnei_3226_85__.RAST.CDS.2483. MetaNetX MNXR80502.